Glycerophospholipid metabolism in Yersinia frederiksenii ATCC 33641 (part 1 of 2)
Subsystem of AGORA2 Yersinia frederiksenii ATCC 33641, a genome-scale metabolic model of Yersinia frederiksenii ATCC 33641, version 2.01. It holds 191 reactions and 31 genes.

1. 14-methyl-hexa-decanoyl-ACP[acyl-carrier-protein] transferase (AIHPDCOATA), EC 2.3.1.180
   14-methyl-hexa-decanoyl-ACP + CoA <=> acyl carrier protein + fa12coa,Anteiso-C17:0 CoA Anteisoheptadecanoyl-CoA  (cytosol)
   Genes: g.1009.peg.236

2. 2-methylbutanoyl-CoA[acyl-carrier-protein] transferase (2MBCOATA), EC 2.3.1.180
   2-methylbutanoyl-CoA(4-) + acyl carrier protein <=> 2-methylbutanoyl-ACP,2-methylbutyryl-ACP + CoA  (cytosol)
   Genes: g.1009.peg.236

3. 12-methyl-tetra-decanoyl-ACP[acyl-carrier-protein] transferase (AIPDCOATA), EC 2.3.1.180
   12-methyl-tetra-decanoyl-ACP + CoA <=> acyl carrier protein + fa4coa,Anteiso-C15:0 CoA Anteisopentadecanoyl-CoA  (cytosol)
   Genes: g.1009.peg.236

4. 2-methylpropionyl-CoA[acyl-carrier-protein] transferase (IBCOATA), EC 2.3.1.180
   acyl carrier protein + isobutyryl-CoA(4-) <=> 2-methylpropionyl-ACP,isobutyryl-ACP + CoA  (cytosol)
   Genes: g.1009.peg.236

5. 14-methyl-pentadecanoyl-ACP[acyl-carrier-protein] transferase (IHDCOATA), EC 2.3.1.180
   14-methyl-pentadecanoyl-ACP + CoA <=> acyl carrier protein + fa6coa,Iso-C16:0 CoA Isohexadecanoyl-CoA  (cytosol)
   Genes: g.1009.peg.236

6. 15-methyl-hexa-decanoyl-ACP[acyl-carrier-protein] transferase (IHPDCOATA), EC 2.3.1.180
   15-methyl-hexa-decanoyl-ACP + CoA <=> acyl carrier protein + fa11coa, Iso-C17:0 CoA Isoheptadecanoyl-CoA  (cytosol)
   Genes: g.1009.peg.236

7. 13-methyl-tetra-decanoyl-ACP[acyl-carrier-protein] transferase (IPDCOATA), EC 2.3.1.180
   13-methyl-tetra-decanoyl-ACP + CoA <=> acyl carrier protein + fa3coa,Iso-C15:0 CoA Isopentadecanoyl-CoA  (cytosol)
   Genes: g.1009.peg.236

8. 12-methyl-tridecanoyl-ACP[acyl-carrier-protein] transferase (ITDCOATA), EC 2.3.1.180
   12-methyl-tridecanoyl-ACP + CoA <=> acyl carrier protein + fa1coa,Iso-C14:0 CoA Isotetradecanoyl-CoA  (cytosol)
   Genes: g.1009.peg.236

9. 3-methylbutanoyl-CoA[acyl-carrier-protein] transferase (IVCOATA), EC 2.3.1.180
   acyl carrier protein + Isovaleryl-CoA <=> 3-methylbutanoyl-ACP,isovaleryl-ACP + CoA  (cytosol)
   Genes: g.1009.peg.236

10. hexadecanoyl-ACP[acyl-carrier-protein] transferase (PMTCOATA), EC 2.3.1.180
   CoA + Palmitoyl-ACP (n-C16:0ACP) <=> acyl carrier protein + Palmitoyl-CoA (n-C16:0CoA)  (cytosol)
   Genes: g.1009.peg.236

11. stearyl-ACP[acyl-carrier-protein] transferase (STCOATA), EC 2.3.1.180
   CoA + Octadecanoyl-ACP (n-C18:0ACP) <=> acyl carrier protein + Stearoyl-CoA (n-C18:0CoA)  (cytosol)
   Genes: g.1009.peg.236

12. tetradecanoyl-ACP[acyl-carrier-protein] transferase (TDCOATA), EC 2.3.1.180
   CoA + Myristoyl-ACP (n-C14:0ACP) <=> acyl carrier protein + Tetradecanoyl-CoA (n-C14:0CoA)  (cytosol)
   Genes: g.1009.peg.236

13. myristoyl-1-acylglycerol-3-phosphate O-acyltransferase (ACOAAGPAT140), EC 2.3.1.51
   1-tetradecanoyl-sn-glycerol 3-phosphate + Tetradecanoyl-CoA (n-C14:0CoA) => CoA + 1,2-ditetradecanoyl-sn-glycerol 3-phosphate  (cytosol)
   Genes: g.1009.peg.1898 or g.1009.peg.3079

14. CDP-diacylglycerol synthetase (n-C14:0) (DASYN140), EC 2.7.7.41
   CTP + H+ + 1,2-ditetradecanoyl-sn-glycerol 3-phosphate => CDP-1,2-ditetradecanoylglycerol + Diphosphate  (cytosol)
   Genes: g.1009.peg.2452 or g.1009.peg.3550

15. CDP-Diacylglycerol pyrophostatase (n-C14:0) (CDAPPA140), EC 3.6.1.26
   CDP-1,2-ditetradecanoylglycerol + H2O => CMP + 2 H+ + 1,2-ditetradecanoyl-sn-glycerol 3-phosphate  (cytosol)
   Genes: g.1009.peg.558

16. Phosphatidylglycerol synthase (n-C14:0) (PGSA140), EC 2.7.8.5
   CDP-1,2-ditetradecanoylglycerol + Glycerol 3-phosphate => CMP + H+ + Phosphatidylglycerophosphate (ditetradecanoyl, n-C14:0)  (cytosol)
   Genes: g.1009.peg.1928 or g.1009.peg.3340

17. phosphatidylglycerol phosphate phosphatase (n-C14:0) (PGPP140), EC 3.1.3.27
   H2O + Phosphatidylglycerophosphate (ditetradecanoyl, n-C14:0) => Phosphatidylglycerol (ditetradecanoyl, n-C14:0) + phosphate  (cytosol)
   Genes: g.1009.peg.1512 or g.1009.peg.3864

18. myristoyl-cardiolipin synthase (CLPNS140), EC 2.7.8.-
   2 Phosphatidylglycerol (ditetradecanoyl, n-C14:0) <=> cardiolipin (tetratetradecanoyl, n-C14:0) + Glycerol  (cytosol)
   Genes: g.1009.peg.2634

19. palmitoyl-cardiolipin synthase (CLPNS160), EC 2.7.8.-
   2 Phosphatidylglycerol (dihexadecanoyl, n-C16:0) <=> cardiolipin (tetrahexadecanoyl, n-C16:0) + Glycerol  (cytosol)
   Genes: g.1009.peg.2634

20. stearoyl-cardiolipin synthase (CLPNS180), EC 2.7.8.-
   2 Phosphatidylglycerol (dioctadecanoyl, n-C18:0) <=> cardiolipin (tetraoctadecanoyl, n-C18:0) + Glycerol  (cytosol)
   Genes: g.1009.peg.2634

21. anteisopentadecanoyl-cardiolipin synthase (CLPNSAI15), EC 2.7.8.-
   2 Phosphatidylglycerol (12-methyl-tetradecanoyl, anteiso-C15) <=> cardiolipin (12-methyl-tetradecanoyl, anteiso-C15) + Glycerol  (cytosol)
   Genes: g.1009.peg.2634

22. anteisoheptadecanoyl-cardiolipin synthase (CLPNSAI17), EC 2.7.8.-
   2 Phosphatidylglycerol (14-methyl-hexadecanoyl, anteiso-C17) <=> cardiolipin (14-methyl-hexadecanoyl, anteiso-C17) + Glycerol  (cytosol)
   Genes: g.1009.peg.2634

23. isotetradecanoyl-cardiolipin synthase (CLPNSI14), EC 2.7.8.-
   2 Phosphatidylglycerol (12-methyltridecanoyl, iso-C14) <=> cardiolipin (12-methyl-tridecanoyl, iso-C14) + Glycerol  (cytosol)
   Genes: g.1009.peg.2634

24. isopentadecanoyl-cardiolipin synthase (CLPNSI15), EC 2.7.8.-
   2 Phosphatidylglycerol (13-methyltetradecanoyl, iso-C15) <=> cardiolipin (13-methyl-tetradecanoyl, iso-C15) + Glycerol  (cytosol)
   Genes: g.1009.peg.2634

25. isohexadecanoyl-cardiolipin synthase (CLPNSI16), EC 2.7.8.-
   2 Phosphatidylglycerol (14-methylpentadecanoyl, iso-C16) <=> cardiolipin (14-methyl-pentadecanoyl, iso-C16) + Glycerol  (cytosol)
   Genes: g.1009.peg.2634

26. isoheptadecanoyl-cardiolipin synthase (CLPNSI17), EC 2.7.8.-
   2 Phosphatidylglycerol (15-methyl-hexadecanoyl, iso-C17) <=> cardiolipin (15-methyl-hexadecanoyl, iso-C17) + Glycerol  (cytosol)
   Genes: g.1009.peg.2634

27. Glycerol dehydrogenase (GLYCDx), EC 1.1.1.6
   Glycerol + NAD+ => glycerone + H+ + NADH  (cytosol)
   Genes: (g.1009.peg.2164 or g.1009.peg.3841) or (g.1009.peg.3841 or g.1009.peg.2164)

28. Glycerol Kinase (GLYK), EC 2.7.1.30
   ATP + Glycerol => ADP + Glycerol 3-phosphate + H+  (cytosol)
   Genes: g.1009.peg.2325

29. glycerol-3-phosphate acyltransferase (C12:0) (G3PAT120), EC 2.3.1.15
   Dodecanoyl-ACP (n-C12:0ACP) + Glycerol 3-phosphate => 1-acyl-sn-glycerol 3-phosphate(2-) + acyl carrier protein  (cytosol)
   Genes: g.1009.peg.2236 or (g.1009.peg.1355 and g.1009.peg.545)

30. 1-tetradecanoyl-sn-glycerol 3-phosphate O-acyltransferase (n-C12:0) (AGPAT120), EC 2.3.1.51
   1-acyl-sn-glycerol 3-phosphate(2-) + Dodecanoyl-ACP (n-C12:0ACP) => acyl carrier protein + 1,2-didodecanoyl-sn-glycerol 3-phosphate  (cytosol)
   Genes: g.1009.peg.1898 or g.1009.peg.3079

31. CDP-diacylglycerol synthetase (n-C12:0) (DASYN120), EC 2.7.7.41
   CTP + H+ + 1,2-didodecanoyl-sn-glycerol 3-phosphate => CDP-1,2-didodecanoylglycerol + Diphosphate  (cytosol)
   Genes: g.1009.peg.3550 or g.1009.peg.2452

32. CDP-Diacylglycerol pyrophostatase (n-C12:0) (CDAPPA120), EC 3.6.1.26
   CDP-1,2-didodecanoylglycerol + H2O => CMP + 2 H+ + 1,2-didodecanoyl-sn-glycerol 3-phosphate  (cytosol)
   Genes: g.1009.peg.558

33. Phosphatidylglycerol synthase (n-C12:0) (PGSA120), EC 2.7.8.5
   CDP-1,2-didodecanoylglycerol + Glycerol 3-phosphate => CMP + H+ + Phosphatidylglycerophosphate (didodecanoyl, n-C12:0)  (cytosol)
   Genes: g.1009.peg.1928 or g.1009.peg.3340

34. phosphatidylglycerol phosphate phosphatase (n-C14:0) (PGPP120), EC 3.1.3.27
   H2O + Phosphatidylglycerophosphate (didodecanoyl, n-C12:0) => Phosphatidylglycerol (didodecanoyl, n-C12:0) + phosphate  (cytosol)
   Genes: g.1009.peg.1512 or g.1009.peg.3864

35. Phosphatidylserine syntase (n-C12:0) (PSSA120), EC 2.7.8.8
   CDP-1,2-didodecanoylglycerol + L-serine => CMP + H+ + phosphatidylserine (didodecanoyl, n-C12:0)  (cytosol)
   Genes: g.1009.peg.3420

36. Phosphatidylserine decarboxylase (n-C12:0) (PSD120), EC 4.1.1.65
   H+ + phosphatidylserine (didodecanoyl, n-C12:0) => CO2 + phosphatidylethanolamine (didodecanoyl, n-C12:0)  (cytosol)
   Genes: g.1009.peg.2826

37. Lysophospholipase L1 (2-acylglycerophosphotidate, n-C12:0) (LPLIPAL1A120), EC 3.1.1.5
   1-acyl-sn-glycerol 3-phosphate(2-) + H2O => laurate + Glycerol 3-phosphate + H+  (cytosol)
   Genes: g.1009.peg.1053

38. glycerol-3-phosphate acyltransferase (C14:0) (G3PAT140), EC 2.3.1.15
   Glycerol 3-phosphate + Myristoyl-ACP (n-C14:0ACP) => 1-tetradecanoyl-sn-glycerol 3-phosphate + acyl carrier protein  (cytosol)
   Genes: g.1009.peg.2236 or (g.1009.peg.1355 and g.1009.peg.545)

39. 1-tetradecanoyl-sn-glycerol 3-phosphate O-acyltransferase (n-C14:0) (AGPAT140), EC 2.3.1.51
   1-tetradecanoyl-sn-glycerol 3-phosphate + Myristoyl-ACP (n-C14:0ACP) => acyl carrier protein + 1,2-ditetradecanoyl-sn-glycerol 3-phosphate  (cytosol)
   Genes: g.1009.peg.1898 or g.1009.peg.3079

40. Lysophospholipase L1 (2-acylglycerophosphotidate, n-C14:0) (LPLIPAL1A140), EC 3.1.1.5
   1-tetradecanoyl-sn-glycerol 3-phosphate + H2O => Glycerol 3-phosphate + H+ + tetradecanoate (n-C14:0)  (cytosol)
   Genes: g.1009.peg.1053

41. glycerol-3-phosphate acyltransferase (C14:1) (G3PAT141), EC 2.3.1.15
   Glycerol 3-phosphate + cis-tetradec-7-enoyl-[acyl-carrier protein] (n-C14:1) => 1-tetradec-7-enoyl-sn-glycerol 3-phosphate + acyl carrier protein  (cytosol)
   Genes: g.1009.peg.2236 or (g.1009.peg.1355 and g.1009.peg.545)

42. 1-tetradec-7-enoyl-sn-glycerol 3-phosphate O-acyltransferase (n-C14:1) (AGPAT141), EC 2.3.1.51
   1-tetradec-7-enoyl-sn-glycerol 3-phosphate + cis-tetradec-7-enoyl-[acyl-carrier protein] (n-C14:1) => acyl carrier protein + 1,2-ditetradec-7-enoyl-sn-glycerol 3-phosphate  (cytosol)
   Genes: g.1009.peg.3079 or g.1009.peg.1898

43. CDP-diacylglycerol synthetase (n-C14:1) (DASYN141), EC 2.7.7.41
   CTP + H+ + 1,2-ditetradec-7-enoyl-sn-glycerol 3-phosphate => CDP-1,2-ditetradec-7-enoylglycerol + Diphosphate  (cytosol)
   Genes: g.1009.peg.2452 or g.1009.peg.3550

44. CDP-Diacylglycerol pyrophostatase (n-C14:1) (CDAPPA141), EC 3.6.1.26
   CDP-1,2-ditetradec-7-enoylglycerol + H2O => CMP + 2 H+ + 1,2-ditetradec-7-enoyl-sn-glycerol 3-phosphate  (cytosol)
   Genes: g.1009.peg.558

45. Phosphatidylglycerol synthase (n-C14:1) (PGSA141), EC 2.7.8.5
   CDP-1,2-ditetradec-7-enoylglycerol + Glycerol 3-phosphate => CMP + H+ + Phosphatidylglycerophosphate (ditetradec-7-enoyl, n-C14:1)  (cytosol)
   Genes: g.1009.peg.3340 or g.1009.peg.1928

46. phosphatidylglycerol phosphate phosphatase (n-C14:1) (PGPP141), EC 3.1.3.27
   H2O + Phosphatidylglycerophosphate (ditetradec-7-enoyl, n-C14:1) => Phosphatidylglycerol (ditetradec-7-enoyl, n-C14:1) + phosphate  (cytosol)
   Genes: g.1009.peg.1512 or g.1009.peg.3864

47. Phosphatidylserine syntase (n-C14:1) (PSSA141), EC 2.7.8.8
   CDP-1,2-ditetradec-7-enoylglycerol + L-serine => CMP + H+ + phosphatidylserine (ditetradec-7-enoyl, n-C14:1)  (cytosol)
   Genes: g.1009.peg.3420

48. Phosphatidylserine decarboxylase (n-C14:1) (PSD141), EC 4.1.1.65
   H+ + phosphatidylserine (ditetradec-7-enoyl, n-C14:1) => CO2 + phosphatidylethanolamine (ditetradec-7-enoyl, n-C14:1)  (cytosol)
   Genes: g.1009.peg.2826

49. Lysophospholipase L1 (2-acylglycerophosphotidate, n-C14:1) (LPLIPAL1A141), EC 3.1.1.5
   1-tetradec-7-enoyl-sn-glycerol 3-phosphate + H2O => Glycerol 3-phosphate + H+ + tetradecenoate (n-C14:1)  (cytosol)
   Genes: g.1009.peg.1053

50. glycerol-3-phosphate acyltransferase (C16:0) (G3PAT160), EC 2.3.1.15
   Glycerol 3-phosphate + Palmitoyl-ACP (n-C16:0ACP) => 1-hexadecanoyl-sn-glycerol 3-phosphate + acyl carrier protein  (cytosol)
   Genes: g.1009.peg.2236 or (g.1009.peg.1355 and g.1009.peg.545)

51. palmitoyl-1-acylglycerol-3-phosphate O-acyltransferase (ACOAAGPAT160), EC 2.3.1.51
   1-hexadecanoyl-sn-glycerol 3-phosphate + Palmitoyl-CoA (n-C16:0CoA) => CoA + 1,2-dihexadecanoyl-sn-glycerol 3-phosphate  (cytosol)
   Genes: g.1009.peg.3079 or g.1009.peg.1898

52. CDP-diacylglycerol synthetase (n-C16:0) (DASYN160), EC 2.7.7.41
   CTP + H+ + 1,2-dihexadecanoyl-sn-glycerol 3-phosphate => CDP-1,2-dihexadecanoylglycerol + Diphosphate  (cytosol)
   Genes: g.1009.peg.2452 or g.1009.peg.3550

53. CDP-Diacylglycerol pyrophostatase (n-C16:0) (CDAPPA160), EC 3.6.1.26
   CDP-1,2-dihexadecanoylglycerol + H2O => CMP + 2 H+ + 1,2-dihexadecanoyl-sn-glycerol 3-phosphate  (cytosol)
   Genes: g.1009.peg.558

54. Phosphatidylglycerol synthase (n-C16:0) (PGSA160), EC 2.7.8.5
   CDP-1,2-dihexadecanoylglycerol + Glycerol 3-phosphate => CMP + H+ + Phosphatidylglycerophosphate (dihexadecanoyl, n-C16:0)  (cytosol)
   Genes: g.1009.peg.1928 or g.1009.peg.3340

55. phosphatidylglycerol phosphate phosphatase (n-C16:0) (PGPP160), EC 3.1.3.27
   H2O + Phosphatidylglycerophosphate (dihexadecanoyl, n-C16:0) => Phosphatidylglycerol (dihexadecanoyl, n-C16:0) + phosphate  (cytosol)
   Genes: g.1009.peg.1512 or g.1009.peg.3864

56. Phosphatidylserine syntase (n-C16:0) (PSSA160), EC 2.7.8.8
   CDP-1,2-dihexadecanoylglycerol + L-serine => CMP + H+ + phosphatidylserine (dihexadecanoyl, n-C16:0)  (cytosol)
   Genes: g.1009.peg.3420

57. Phosphatidylserine decarboxylase (n-C16:0) (PSD160), EC 4.1.1.65
   H+ + phosphatidylserine (dihexadecanoyl, n-C16:0) => CO2 + phosphatidylethanolamine (dihexadecanoyl, n-C16:0)  (cytosol)
   Genes: g.1009.peg.2826

58. 1-hexadecanoyl-sn-glycerol 3-phosphate O-acyltransferase (n-C16:0) (AGPAT160), EC 2.3.1.51
   1-hexadecanoyl-sn-glycerol 3-phosphate + Palmitoyl-ACP (n-C16:0ACP) => acyl carrier protein + 1,2-dihexadecanoyl-sn-glycerol 3-phosphate  (cytosol)
   Genes: g.1009.peg.1898 or g.1009.peg.3079

59. Lysophospholipase L1 (2-acylglycerophosphotidate, n-C16:0) (LPLIPAL1A160), EC 3.1.1.5
   1-hexadecanoyl-sn-glycerol 3-phosphate + H2O => Glycerol 3-phosphate + H+ + Hexadecanoate (n-C16:0)  (cytosol)
   Genes: g.1009.peg.1053

60. glycerol-3-phosphate acyltransferase (C16:1) (G3PAT161), EC 2.3.1.15
   Glycerol 3-phosphate + cis-hexadec-9-enoyl-[acyl-carrier protein] (n-C16:1) => 1-hexadec-9-enoyl-sn-glycerol 3-phosphate + acyl carrier protein  (cytosol)
   Genes: g.1009.peg.2236 or (g.1009.peg.545 and g.1009.peg.1355)

61. 1-hexadec-7-enoyl-sn-glycerol 3-phosphate O-acyltransferase (n-C16:1) (AGPAT161), EC 2.3.1.51
   1-hexadec-9-enoyl-sn-glycerol 3-phosphate + cis-hexadec-9-enoyl-[acyl-carrier protein] (n-C16:1) => acyl carrier protein + 1,2-dihexadec-9-enoyl-sn-glycerol 3-phosphate  (cytosol)
   Genes: g.1009.peg.1898 or g.1009.peg.3079

62. CDP-diacylglycerol synthetase (n-C16:1) (DASYN161), EC 2.7.7.41
   CTP + H+ + 1,2-dihexadec-9-enoyl-sn-glycerol 3-phosphate => CDP-1,2-dihexadec-9-enoylglycerol + Diphosphate  (cytosol)
   Genes: g.1009.peg.3550 or g.1009.peg.2452

63. CDP-Diacylglycerol pyrophostatase (n-C16:1) (CDAPPA161), EC 3.6.1.26
   CDP-1,2-dihexadec-9-enoylglycerol + H2O => CMP + 2 H+ + 1,2-dihexadec-9-enoyl-sn-glycerol 3-phosphate  (cytosol)
   Genes: g.1009.peg.558

64. Phosphatidylglycerol synthase (n-C16:1) (PGSA161), EC 2.7.8.5
   CDP-1,2-dihexadec-9-enoylglycerol + Glycerol 3-phosphate => CMP + H+ + Phosphatidylglycerophosphate (dihexadec-9-enoyl, n-C16:1)  (cytosol)
   Genes: g.1009.peg.1928 or g.1009.peg.3340

65. phosphatidylglycerol phosphate phosphatase (n-C16:1) (PGPP161), EC 3.1.3.27
   H2O + Phosphatidylglycerophosphate (dihexadec-9-enoyl, n-C16:1) => Phosphatidylglycerol (dihexadec-9-enoyl, n-C16:1) + phosphate  (cytosol)
   Genes: g.1009.peg.1512 or g.1009.peg.3864

66. Phosphatidylserine syntase (n-C16:1) (PSSA161), EC 2.7.8.8
   CDP-1,2-dihexadec-9-enoylglycerol + L-serine => CMP + H+ + phosphatidylserine (dihexadec-9-enoyl, n-C16:1)  (cytosol)
   Genes: g.1009.peg.3420

67. Phosphatidylserine decarboxylase (n-C16:1) (PSD161), EC 4.1.1.65
   H+ + phosphatidylserine (dihexadec-9-enoyl, n-C16:1) => CO2 + phosphatidylethanolamine (dihexadec-9enoyl, n-C16:1)  (cytosol)
   Genes: g.1009.peg.2826

68. Lysophospholipase L1 (2-acylglycerophosphotidate, n-C16:1) (LPLIPAL1A161), EC 3.1.1.5
   1-hexadec-9-enoyl-sn-glycerol 3-phosphate + H2O => Glycerol 3-phosphate + H+ + Hexadecenoate (n-C16:1)  (cytosol)
   Genes: g.1009.peg.1053

69. glycerol-3-phosphate acyltransferase (C18:0) (G3PAT180), EC 2.3.1.15
   Glycerol 3-phosphate + Octadecanoyl-ACP (n-C18:0ACP) => 1-octadecanoyl-sn-glycerol 3-phosphate + acyl carrier protein  (cytosol)
   Genes: g.1009.peg.2236 or (g.1009.peg.1355 and g.1009.peg.545)

70. stearoyl-1-acylglycerol-3-phosphate O-acyltransferase (ACOAAGPAT180), EC 2.3.1.51
   1-octadecanoyl-sn-glycerol 3-phosphate + Stearoyl-CoA (n-C18:0CoA) => CoA + 1,2-dioctadecanoyl-sn-glycerol 3-phosphate  (cytosol)
   Genes: g.1009.peg.1898 or g.1009.peg.3079

71. CDP-diacylglycerol synthetase (n-C18:0) (DASYN180), EC 2.7.7.41
   CTP + H+ + 1,2-dioctadecanoyl-sn-glycerol 3-phosphate => CDP-1,2-dioctadecanoylglycerol + Diphosphate  (cytosol)
   Genes: g.1009.peg.2452 or g.1009.peg.3550

72. CDP-Diacylglycerol pyrophostatase (n-C18:0) (CDAPPA180), EC 3.6.1.26
   CDP-1,2-dioctadecanoylglycerol + H2O => CMP + 2 H+ + 1,2-dioctadecanoyl-sn-glycerol 3-phosphate  (cytosol)
   Genes: g.1009.peg.558

73. Phosphatidylglycerol synthase (n-C18:0) (PGSA180), EC 2.7.8.5
   CDP-1,2-dioctadecanoylglycerol + Glycerol 3-phosphate => CMP + H+ + Phosphatidylglycerophosphate (dioctadecanoyl, n-C18:0)  (cytosol)
   Genes: g.1009.peg.3340 or g.1009.peg.1928

74. phosphatidylglycerol phosphate phosphatase (n-C18:0) (PGPP180), EC 3.1.3.27
   H2O + Phosphatidylglycerophosphate (dioctadecanoyl, n-C18:0) => Phosphatidylglycerol (dioctadecanoyl, n-C18:0) + phosphate  (cytosol)
   Genes: g.1009.peg.1512 or g.1009.peg.3864

75. Phosphatidylserine syntase (n-C18:0) (PSSA180), EC 2.7.8.8
   CDP-1,2-dioctadecanoylglycerol + L-serine => CMP + H+ + phosphatidylserine (dioctadecanoyl, n-C18:0)  (cytosol)
   Genes: g.1009.peg.3420

76. Phosphatidylserine decarboxylase (n-C18:0) (PSD180), EC 4.1.1.65
   H+ + phosphatidylserine (dioctadecanoyl, n-C18:0) => CO2 + phosphatidylethanolamine (dioctadecanoyl, n-C18:0)  (cytosol)
   Genes: g.1009.peg.2826

77. 1-octadecanoyl-sn-glycerol 3-phosphate O-acyltransferase (n-C18:0) (AGPAT180), EC 2.3.1.51
   1-octadecanoyl-sn-glycerol 3-phosphate + Octadecanoyl-ACP (n-C18:0ACP) => acyl carrier protein + 1,2-dioctadecanoyl-sn-glycerol 3-phosphate  (cytosol)
   Genes: g.1009.peg.3079 or g.1009.peg.1898

78. Lysophospholipase L1 (2-acylglycerophosphotidate, n-C18:0) (LPLIPAL1A180), EC 3.1.1.5
   1-octadecanoyl-sn-glycerol 3-phosphate + H2O => Glycerol 3-phosphate + H+ + octadecanoate (n-C18:0)  (cytosol)
   Genes: g.1009.peg.1053

79. glycerol-3-phosphate acyltransferase (C18:1) (G3PAT181), EC 2.3.1.15
   Glycerol 3-phosphate + cis-octadec-11-enoyl-[acyl-carrier protein] (n-C18:1) => 1-octadec-11-enoyl-sn-glycerol 3-phosphate + acyl carrier protein  (cytosol)
   Genes: g.1009.peg.2236 or (g.1009.peg.545 and g.1009.peg.1355)

80. 1-octadec-7-enoyl-sn-glycerol 3-phosphate O-acyltransferase (n-C18:1) (AGPAT181), EC 2.3.1.51
   1-octadec-11-enoyl-sn-glycerol 3-phosphate + cis-octadec-11-enoyl-[acyl-carrier protein] (n-C18:1) => acyl carrier protein + 1,2-dioctadec-11-enoyl-sn-glycerol 3-phosphate  (cytosol)
   Genes: g.1009.peg.3079 or g.1009.peg.1898

81. CDP-diacylglycerol synthetase (n-C18:1) (DASYN181), EC 2.7.7.41
   CTP + H+ + 1,2-dioctadec-11-enoyl-sn-glycerol 3-phosphate => CDP-1,2-dioctadec-11-enoylglycerol + Diphosphate  (cytosol)
   Genes: g.1009.peg.3550 or g.1009.peg.2452

82. CDP-Diacylglycerol pyrophostatase (n-C18:1) (CDAPPA181), EC 3.6.1.26
   CDP-1,2-dioctadec-11-enoylglycerol + H2O => CMP + 2 H+ + 1,2-dioctadec-11-enoyl-sn-glycerol 3-phosphate  (cytosol)
   Genes: g.1009.peg.558

83. Phosphatidylglycerol synthase (n-C18:1) (PGSA181), EC 2.7.8.5
   CDP-1,2-dioctadec-11-enoylglycerol + Glycerol 3-phosphate => CMP + H+ + Phosphatidylglycerophosphate (dioctadec-11-enoyl, n-C18:1)  (cytosol)
   Genes: g.1009.peg.3340 or g.1009.peg.1928

84. phosphatidylglycerol phosphate phosphatase (n-C18:1) (PGPP181), EC 3.1.3.27
   H2O + Phosphatidylglycerophosphate (dioctadec-11-enoyl, n-C18:1) => Phosphatidylglycerol (dioctadec-11-enoyl, n-C18:1) + phosphate  (cytosol)
   Genes: g.1009.peg.1512 or g.1009.peg.3864

85. Phosphatidylserine syntase (n-C18:1) (PSSA181), EC 2.7.8.8
   CDP-1,2-dioctadec-11-enoylglycerol + L-serine => CMP + H+ + phosphatidylserine (dioctadec-11-enoyl, n-C18:1)  (cytosol)
   Genes: g.1009.peg.3420

86. Phosphatidylserine decarboxylase (n-C18:1) (PSD181), EC 4.1.1.65
   H+ + phosphatidylserine (dioctadec-11-enoyl, n-C18:1) => CO2 + phosphatidylethanolamine (dioctadec-11-enoyl, n-C18:1)  (cytosol)
   Genes: g.1009.peg.2826

87. Lysophospholipase L1 (2-acylglycerophosphotidate, n-C18:1) (LPLIPAL1A181), EC 3.1.1.5
   1-octadec-11-enoyl-sn-glycerol 3-phosphate + H2O => Glycerol 3-phosphate + H+ + octadecenoate (n-C18:1)  (cytosol)
   Genes: g.1009.peg.1053

88. anteisopentadecanoyl-glycerol-3-phosphate O-acyltransferase (G3PATAI15), EC 2.3.1.15
   fa4coa,Anteiso-C15:0 CoA Anteisopentadecanoyl-CoA + Glycerol 3-phosphate + H+ => 1-anteisopentadecanoyl-sn-glycerol 3-phosphate (12-methyl-tetradecanoyl, anteiso-C15) + CoA  (cytosol)
   Genes: g.1009.peg.2236 or (g.1009.peg.1355 and g.1009.peg.545)

89. anteisopentadecanoyl-1-acylglycerol-3-phosphate O-acyltransferase (ACOAAGPATAI15), EC 2.3.1.51
   1-anteisopentadecanoyl-sn-glycerol 3-phosphate (12-methyl-tetradecanoyl, anteiso-C15) + fa4coa,Anteiso-C15:0 CoA Anteisopentadecanoyl-CoA => CoA + H+ + 1,2-dianteisopentadecanoyl-sn-glycerol 3-phosphate (12-methyl-tetradecanoyl, anteiso-C15)  (cytosol)
   Genes: g.1009.peg.1898 or g.1009.peg.3079

90. anteisopentadecanoyl-phosphatidate cytidylyltransferase (DASYNAI15), EC 2.7.7.41
   CTP + H+ + 1,2-dianteisopentadecanoyl-sn-glycerol 3-phosphate (12-methyl-tetradecanoyl, anteiso-C15) => CDP-1,2-dianteisopentadecanoylglycerol (12-methyl-tetradecanoyl, anteiso-C15) + Diphosphate  (cytosol)
   Genes: g.1009.peg.3550 or g.1009.peg.2452

91. anteisopentadecanoyl-CDPdiacylglycerolsn-glycerol-3-phosphate 3-phosphatidyltransferase (PGSAAI15), EC 2.7.8.5
   CDP-1,2-dianteisopentadecanoylglycerol (12-methyl-tetradecanoyl, anteiso-C15) + Glycerol 3-phosphate => CMP + H+ + Phosphatidylglycerophosphate (12-methyl-tetradecanoyl, anteiso-C15)  (cytosol)
   Genes: g.1009.peg.3340 or g.1009.peg.1928

92. anteisopentadecanoyl-Phosphatidylglycerophosphate phosphohydrolase (PGPPAI15), EC 3.1.3.27
   H2O + Phosphatidylglycerophosphate (12-methyl-tetradecanoyl, anteiso-C15) => Phosphatidylglycerol (12-methyl-tetradecanoyl, anteiso-C15) + phosphate  (cytosol)
   Genes: g.1009.peg.1512 or g.1009.peg.3864

93. anteisopentadecanoyl-CDPdiacylglycerol-serine O-phosphatidyltransferase (PSSAAI15), EC 2.7.8.8
   CDP-1,2-dianteisopentadecanoylglycerol (12-methyl-tetradecanoyl, anteiso-C15) + L-serine => CMP + H+ + Phosphatidylserine (12-methyl-tetradecanoyl, anteiso-C15)  (cytosol)
   Genes: g.1009.peg.3420

94. anteisopentadecanoyl-phosphatidylserine decarboxylase (PSDAI15), EC 4.1.1.65
   H+ + Phosphatidylserine (12-methyl-tetradecanoyl, anteiso-C15) => CO2 + Phosphatidylethanolamine (12-methyl-tetradecanoyl, anteiso-C15)  (cytosol)
   Genes: g.1009.peg.2826

95. anteisoheptadecanoyl-glycerol-3-phosphate O-acyltransferase (G3PATAI17), EC 2.3.1.15
   fa12coa,Anteiso-C17:0 CoA Anteisoheptadecanoyl-CoA + Glycerol 3-phosphate => 1-anteisoheptadecanoyl-sn-glycerol 3-phosphate (14-methyl-hexadecanoyl, anteiso-C17) + CoA  (cytosol)
   Genes: g.1009.peg.2236 or (g.1009.peg.545 and g.1009.peg.1355)

96. anteisoheptadecanoyl-1-acylglycerol-3-phosphate O-acyltransferase (ACOAAGPATAI17), EC 2.3.1.51
   1-anteisoheptadecanoyl-sn-glycerol 3-phosphate (14-methyl-hexadecanoyl, anteiso-C17) + fa12coa,Anteiso-C17:0 CoA Anteisoheptadecanoyl-CoA => CoA + 1,2-dianteisoheptadecanoyl-sn-glycerol 3-phosphate (14-methyl-hexadecanoyl, anteiso-C17)  (cytosol)
   Genes: g.1009.peg.1898 or g.1009.peg.3079

97. anteisoheptadecanoyl-phosphatidate cytidylyltransferase (DASYNAI17), EC 2.7.7.41
   CTP + H+ + 1,2-dianteisoheptadecanoyl-sn-glycerol 3-phosphate (14-methyl-hexadecanoyl, anteiso-C17) => CDP-1,2-dianteisoheptadecanoylglycerol (14-methyl-hexadecanoyl, anteiso-C17) + Diphosphate  (cytosol)
   Genes: g.1009.peg.3550 or g.1009.peg.2452

98. anteisoheptadecanoyl-CDPdiacylglycerolsn-glycerol-3-phosphate 3-phosphatidyltransferase (PGSAAI17), EC 2.7.8.5
   CDP-1,2-dianteisoheptadecanoylglycerol (14-methyl-hexadecanoyl, anteiso-C17) + Glycerol 3-phosphate => CMP + H+ + Phosphatidylglycerophosphate (14-methyl-hexadecanoyl, anteiso-C17)  (cytosol)
   Genes: g.1009.peg.1928 or g.1009.peg.3340